A KEGG organism pathway
Organism: Pseudomonas thivervalensis (Prokaryotes > Bacteria > other Gammaproteobacteria > Pseudomonas)
Derived from the reference map by orthology, which does not show that the pathway is active here.
Only part of this genome's gene assignments is listed here.

[Reactions]
Propenoyl-CoA <=> 3-Hydroxypropionyl-CoA. 3-Hydroxypropionyl-CoA <=> Propenoyl-CoA + H2O (R03045, EC 4.2.1.17). Catalysed by 3-hydroxyacyl-CoA dehydrogenase / enoyl-CoA hydratase / 3-hydroxybutyryl-CoA epimerase: CE140_19290; 3-hydroxyacyl-CoA dehydrogenase / enoyl-CoA hydratase / 3-hydroxybutyryl-CoA epimerase / enoyl-CoA isomerase: fadB (CE140_10565).
3-Oxopropanoate => Acetyl-CoA. 3-Oxopropanoate + CoA + NAD+ <=> Acetyl-CoA + CO2 + NADH + H+ (R00705, EC 1.2.1.18, 1.2.1.27). Catalysed by malonate-semialdehyde dehydrogenase (acetylating) / methylmalonate-semialdehyde dehydrogenase: mmsA (CE140_02225), mmsA (CE140_16065), mmsA (CE140_16115).
3-Oxopropanoate => Acetyl-CoA. 3-Oxopropanoate + CoA + NADP+ <=> Acetyl-CoA + CO2 + NADPH + H+ (R00706, EC 1.2.1.18). Catalysed by malonate-semialdehyde dehydrogenase (acetylating) / methylmalonate-semialdehyde dehydrogenase: mmsA.
beta-Alanine <=> 3-Oxopropanoate. beta-Alanine + 2-Oxoglutarate <=> 3-Oxopropanoate + L-Glutamate (R00908, EC 2.6.1.19). Catalysed by 4-aminobutyrate aminotransferase / (S)-3-amino-2-methylpropionate transaminase / 5-aminovalerate transaminase: gabT (CE140_05065).
beta-Alanine => Pantothenate. ATP + (R)-Pantoate + beta-Alanine <=> AMP + Diphosphate + Pantothenate (R02473, EC 6.3.2.1). Catalysed by pantoate--beta-alanine ligase: CE140_23650.
5,6-Dihydrouracil <=> 3-Ureidopropionate. 5,6-Dihydrouracil + H2O <=> 3-Ureidopropionate (R02269, EC 3.5.2.2). Catalysed by dihydropyrimidinase: hydA (CE140_02145).
3-Aminopropanal => beta-Alanine. 3-Aminopropanal + NAD+ + H2O <=> beta-Alanine + NADH + H+ (R00904, EC 1.2.1.3). Catalysed by aldehyde dehydrogenase (NAD+): CE140_07305.
4-Aminobutyraldehyde => 4-Aminobutanoate. 4-Aminobutyraldehyde + NAD+ + H2O <=> 4-Aminobutanoate + NADH + H+ (R02549, EC 1.2.1.3). Catalysed by aldehyde dehydrogenase (NAD+): CE140_07305.

Name of this pathway: beta-Alanine metabolism - Pseudomonas thivervalensis
KEGG pathway pthv00410
Class: Metabolism > Metabolism of other amino acids

[Modules complete in this genome]
Pyrimidine degradation, uracil => beta-alanine, thymine => 3-aminoisobutanoate (M00046)
